Homoserine biosynthesis

Organism: Setaria viridis
Source: Plant Reactome R-SVI-1119295; GO: L-homoserine biosynthetic process (GO:0009090)

Inferred computationally, by protein orthology, from the curated rice pathway; names of forms and residue numbers follow that pathway's proteins.

Part of: Amino acid biosynthesis

Steps in order:

Step 1: aspartate kinase
Equation: L-Asp + ATP -> L-aspartyl-4-phosphate + ADP
Compartment: cytosol
Enzyme or catalyst: aspartate kinase, aspartate kinase activity (EC 2.7.2.4)
Where:
  L-Asp = L-aspartate(1-)
  L-aspartyl-4-phosphate = 4-phospho-L-aspartic acid
  aspartate kinase = any of LOC117838429, LOC117860486, LOC117857467, LOC117846378, LOC117843564
Leads to: step 2
Leads on, in another pathway, to: aspartate-semialdehyde dehydrogenase plastidic (in Lysine biosynthesis VI)

Step 2: aspartate-semialdehyde dehydrogenase
Equation: L-aspartyl-4-phosphate + NADPH + H+ -> L-aspartate-semialdehyde + NADP+ + Pi
Compartment: cytosol
Enzyme or catalyst: aspartate-semialdehyde dehydrogenase, aspartate-semialdehyde dehydrogenase (NADP+) activity (EC 1.2.1.11)
Where:
  L-aspartate-semialdehyde = L-aspartic 4-semialdehyde
  aspartate-semialdehyde dehydrogenase = any of LOC117839750, LOC117839402
Leads to: step 3
Leads on, in another pathway, to: dihydrodipicolinate synthase (in Lysine biosynthesis I)

Step 3: homoserine dehydrogenase
Equation: L-aspartate-semialdehyde + H+ + NAD(P)H -> homoserine + NAD(P)+
Compartment: cytosol
Enzyme or catalyst: homoserine dehydrogenase, homoserine dehydrogenase activity (EC 1.1.1.3)
Where:
  NAD(P)H = any of NADH, NADPH
  homoserine = L-homoserine
  NAD(P)+ = any of NAD+, NADP+
  homoserine dehydrogenase = any of Homologues of bifunctional aspartokinase/homoserine dehydrogenase (LOC_OS12G03190.1), LOC117860486, LOC117843564
  Homologues of bifunctional aspartokinase/homoserine dehydrogenase (LOC_OS12G03190.1) = any of LOC117864405, LOC117833074
Leads on, in another pathway, to: homoserine kinase (in Methionine biosynthesis II)

Genes (9): LOC117833074, LOC117838429, LOC117839402, LOC117839750, LOC117843564, LOC117846378, LOC117857467, LOC117860486, LOC117864405